Riboflavin biosynthesis in Thalassiosira oceanica

Class: Cofactor biosynthesis. Proteins placed by automatic annotation (unreviewed entries).

Sub-pathway: 5-amino-6-(D-ribitylamino)uracil from GTP
Step 1 of 4: GTP cyclohydrolase II (EC 3.5.4.25). Genes: THAOC_27219 (K0RI17)
  GTP + 4 H2O = 2,5-diamino-6-hydroxy-4-(5-phosphoribosylamino)-pyrimidine + formate + 2 phosphate + 3 H(+) [RHEA:23704]

Sub-pathway: riboflavin from 2-hydroxy-3-oxobutyl phosphate and 5-amino-6-(D-ribitylamino)uracil
Step 1 of 2: 6,7-dimethyl-8-ribityllumazine synthase (EC 2.5.1.78). Genes: THAOC_09164 (K0SX90)
  (2S)-2-hydroxy-3-oxobutyl phosphate + 5-amino-6-(D-ribitylamino)uracil = 6,7-dimethyl-8-(1-D-ribityl)lumazine + phosphate + 2 H2O + H(+) [RHEA:26152]
